Legionella israelensis L18-01051
================================

Carbohydrate-active enzymes of this genome, by CAZy family (locus or protein name [GenBank protein]).
Taxonomy ID: 454
Lineage: cellular organisms; Bacteria; Pseudomonadati; Pseudomonadota; Gammaproteobacteria; Legionellales; Legionellaceae; Legionella
Glycoside Hydrolases (GH) in 17 proteins; GlycosylTransferases (GT) in 16 proteins; Polysaccharide Lyases (PL) in 1 proteins; Carbohydrate Esterases (CE) in 1 proteins; Carbohydrate-Binding Modules (CBM) in 4 proteins

GH3
  FOG18_10775 [QDP73013.1]
GH5
  FOG18_04975 (fragment) [QDP71968.1]
GH13
  FOG18_12455 (fragment) [QDP73317.1]
GH15
  FOG18_03050 [QDP73557.1]
GH17
  FOG18_00420 [QDP71155.1]
GH18
  FOG18_04760 [QDP73584.1]
  FOG18_04765 [QDP71934.1]
GH23
  FOG18_00515 [QDP71171.1]
GH23+CBM50+CBM50+CBM50
  FOG18_08040 [QDP72506.1]
GH64
  FOG18_06870 [QDP72297.1]
GH65
  FOG18_08425 [QDP72575.1]
GH73
  FOG18_13120 (FlgJ) [QDP73437.1]
GH102
  FOG18_10690 [QDP73663.1]
GH103
  FOG18_11520 (MltB) [QDP73146.1]
  FOG18_03375 [QDP73568.1]
GHnc
  FOG18_08810 [QDP72648.1]
  FOG18_08280 [QDP72550.1]
GT2
  FOG18_07165 [QDP72352.1]
  FOG18_01590 [QDP71362.1]
  FOG18_07320 [QDP72381.1]
  FOG18_07150 [QDP72349.1]
  FOG18_07770 [QDP72461.1]
GT2+GT2
  FOG18_13090 [QDP73432.1]
GT4
  FOG18_07275 [QDP72372.1]
GT9
  FOG18_04170 [QDP71827.1]
GT19
  FOG18_09395 [QDP72756.1]
GT28
  FOG18_07695 [QDP72447.1]
GT30
  FOG18_11830 [QDP73199.1]
GT51
  FOG18_10145 [QDP72895.1]
GT119
  FOG18_04640 (FtsW) [QDP71913.1]
  FOG18_09380 (RodA) [QDP72753.1]
GT121
  FOG18_07775 [QDP72462.1]
GTnc
  FOG18_07225 (PseG) [QDP72363.1]
PL12
  FOG18_07270 [QDP72371.1]
CE11
  FOG18_04695 [QDP71921.1]
CBM50
  FOG18_04150 [QDP71823.1]
  FOG18_12755 [QDP73372.1]
  FOG18_07985 [QDP73630.1]